RNA processing > pre-mRNA splicing > U2-type-intron-specific major spliceosome > U2 small nuclear ribonucleoprotein particle (snRNP) > splicing factor 3B complex > component SF3B6
Triticum aestivum, MapMan bin assignment (PLAZA 5.0)

Identifier: 16.2.1.2.4.6
Parent bin: RNA processing > pre-mRNA splicing > U2-type-intron-specific major spliceosome > U2 small nuclear ribonucleoprotein particle (snRNP) > splicing factor 3B complex

Genes assigned to this bin (3):
- LOC123105598 (splicing factor 3B subunit 6-like protein)
- LOC123113908 (splicing factor 3B subunit 6-like protein)
- LOC123123415 (splicing factor 3B subunit 6-like protein)
